Peptidoglycan biosynthesis in Laribacter hongkongensis HLHK9

Class: Cell wall biogenesis. Proteins placed by automatic annotation (unreviewed entries).

Member: UDP-N-acetylmuramate dehydrogenase (EC 1.3.1.98). Genes: murB (LHK_02534, C1DBW3)
  UDP-N-acetyl-alpha-D-muramate + NADP(+) = UDP-N-acetyl-3-O-(1-carboxyvinyl)-alpha-D-glucosamine + NADPH + H(+) [RHEA:12248]
Member: glutamate racemase (EC 5.1.1.3). Genes: murI (LHK_02504, C1DBT3)
  L-glutamate = D-glutamate [RHEA:12813]
Member: UDP-N-acetylmuramoyl-L-alanine--D-glutamate ligase (EC 6.3.2.9). Genes: murD (LHK_03058, C1D5L9)
  UDP-N-acetyl-alpha-D-muramoyl-L-alanine + D-glutamate + ATP = UDP-N-acetyl-alpha-D-muramoyl-L-alanyl-D-glutamate + ADP + phosphate + H(+) [RHEA:16429]
Member: UDP-N-acetylmuramoyl-L-alanyl-D-glutamate--2,6-diaminopimelate ligase (EC 6.3.2.13). Genes: murE (LHK_03061, C1D5M2)
  UDP-N-acetyl-alpha-D-muramoyl-L-alanyl-D-glutamate + meso-2,6-diaminopimelate + ATP = UDP-N-acetyl-alpha-D-muramoyl-L-alanyl-gamma-D-glutamyl-meso-2,6-diaminopimelate + ADP + phosphate + H(+) [RHEA:23676]
Member: peptidoglycan glycosyltransferase (EC 2.4.99.28). Genes: mrcA (LHK_02959, C1D4Z6), mrdB (LHK_03074, C1D5N5)
  [GlcNAc-(1->4)-Mur2Ac(oyl-L-Ala-gamma-D-Glu-L-Lys-D-Ala-D-Ala)](n)-di-trans,octa-cis-undecaprenyl diphosphate + beta-D-GlcNAc-(1->4)-Mur2Ac(oyl-L-Ala-gamma-D-Glu-L-Lys-D-Ala-D-Ala)-di-trans,octa-cis-undecaprenyl diphosphate = [GlcNAc-(1->4)-Mur2Ac(oyl-L-Ala-gamma-D-Glu-L-Lys-D-Ala-D-Ala)](n+1)-di-trans,octa-cis-undecaprenyl diphosphate + di-trans,octa-cis-undecaprenyl diphosphate + H(+) [RHEA:23708]
Member: UDP-N-acetylmuramoyl-tripeptide--D-alanyl-D-alanine ligase (EC 6.3.2.10). Genes: murF (LHK_03060, C1D5M1)
  D-alanyl-D-alanine + UDP-N-acetyl-alpha-D-muramoyl-L-alanyl-gamma-D-glutamyl-meso-2,6-diaminopimelate + ATP = UDP-N-acetyl-alpha-D-muramoyl-L-alanyl-gamma-D-glutamyl-meso-2,6-diaminopimeloyl-D-alanyl-D-alanine + ADP + phosphate + H(+) [RHEA:28374]
Member: undecaprenyldiphospho-muramoylpentapeptide beta-N-acetylglucosaminyltransferase (EC 2.4.1.227). Genes: murG (LHK_03055, C1D5L6)
  di-trans,octa-cis-undecaprenyl diphospho-N-acetyl-alpha-D-muramoyl-L-alanyl-D-glutamyl-meso-2,6-diaminopimeloyl-D-alanyl-D-alanine + UDP-N-acetyl-alpha-D-glucosamine = di-trans,octa-cis-undecaprenyl diphospho-[N-acetyl-alpha-D-glucosaminyl-(1->4)]-N-acetyl-alpha-D-muramoyl-L-alanyl-D-glutamyl-meso-2,6-diaminopimeloyl-D-alanyl-D-alanine + UDP + H(+) [RHEA:31227]
Other members. Genes: ftsI (LHK_03062, C1D5M3), mrdA (LHK_03073, C1D5N4), dacC (LHK_00975, C1D5T6), LHK_03233 (C1D6H5), LHK_01851 (C1D8P5), mviN (LHK_02495, C1DBS4), LHK_02515 (C1DBU4), LHK_02516 (C1DBU5), LHK_02537 (C1DBW6)
